A KEGG organism pathway
Organism: Pseudomonas yamanorum (Prokaryotes > Bacteria > other Gammaproteobacteria > Pseudomonas)
Projected from a reference pathway through KEGG orthologs, so not all of it need apply to this organism.

Genes
  AK972_0662: Ornithine decarboxylase [K01581; EC 4.1.1.17]
  AK972_0692: Ubiquinol-cytochrome C reductase iron-sulfur subunit [K00411; EC 7.1.1.8]

This pathway is Efferocytosis - Pseudomonas yamanorum.
KEGG pathway pym04148
Class: Cellular Processes > Transport and catabolism
